Thiamine metabolism in Phyllobacterium sp.
Subsystem of Phyllobacterium_sp__MAG_01__testmultiplegenomes_RAST_fbamodel_SEED_model (TheMEMOLab/SalmonMicrobialGenomeAtlas_SMGA), a genome-scale metabolic model of Phyllobacterium sp.. It holds 3 reactions and 2 genes.
The model file names no subsystems; reactions are grouped by the subsystem or pathway that their identifiers have in BiGG, VMH, KEGG or MetaCyc, so a group may be only a fragment of its pathway.

- H2O + Thiamin => H+ + Toxopyrimidine + 4-Methyl-5--2-hydroxyethyl-thiazole in the cytosol_0. Thiamin hydrolase (EC 3.5.99.2), encoded by Phyllobacterium_sp._MAG_01__testmultiplegenomes.RAST.CDS.1471.
- Pyruvate + H+ + Glyceraldehyde3-phosphate => CO2 + 1-deoxy-D-xylulose5-phosphate in the cytosol_0. 1-Deoxy-D-xylulose-5-phosphate pyruvate-lyase (carboxylating) (EC 2.2.1.7), encoded by Phyllobacterium_sp._MAG_01__testmultiplegenomes.RAST.CDS.3339.
- Thiamin + ATP => H+ + AMP + TPP in the cytosol_0. ATP thiamine diphosphotransferase (EC 2.7.6.2), encoded by unknown gene.

Genes: Phyllobacterium_sp._MAG_01__testmultiplegenomes.RAST.CDS.1471, Phyllobacterium_sp._MAG_01__testmultiplegenomes.RAST.CDS.3339